Lipoprotein biosynthesis (signal peptide cleavage) in Dethiosulfatibacter aminovorans DSM 17477

Class: Protein modification. Proteins placed by automatic annotation (unreviewed entries).

Other members. Genes: lspA (SAMN02745751_00941, A0A1M6DJL6)
